Glycolysis / Gluconeogenesis - Providencia hangzhouensis
KEGG pathway phag00010
Organism: Providencia hangzhouensis (Prokaryotes > Bacteria > Enterobacteria > Providencia)
The steps and any description are KEGG's general ones. This genome's genes are matched to them by orthology.
Class: Metabolism > Carbohydrate metabolism

Glycolysis is the process of converting glucose into pyruvate and generating small amounts of ATP (energy) and NADH (reducing power). It is a central pathway that produces important precursor metabolites: six-carbon compounds of glucose-6P and fructose-6P and three-carbon compounds of glycerone-P, glyceraldehyde-3P, glycerate-3P, phosphoenolpyruvate, and pyruvate. Acetyl-CoA, another important precursor metabolite, is produced by oxidative decarboxylation of pyruvate. When the enzyme genes of this pathway are examined in completely sequenced genomes, the reaction steps of three-carbon compounds from glycerone-P to pyruvate form a conserved core module, which is found in almost all organisms and which sometimes contains operon structures in bacterial genomes. Gluconeogenesis is a synthesis pathway of glucose from noncarbohydrate precursors. It is essentially a reversal of glycolysis with minor variations of alternative paths.

Gluconeogenesis, oxaloacetate => fructose-6P (module M00003, complete in this genome)
1) Oxaloacetate => Phosphoenolpyruvate. ATP + Oxaloacetate <=> ADP + Phosphoenolpyruvate + CO2 (R00341, EC 4.1.1.49). Catalysed by phosphoenolpyruvate carboxykinase (ATP): pckA (PZ638_00480).
2) Phosphoenolpyruvate <=> 2-Phospho-D-glycerate. 2-Phospho-D-glycerate <=> Phosphoenolpyruvate + H2O (R00658, EC 4.2.1.11). Catalysed by enolase 1/2/3: eno (PZ638_05130).
3) 2-Phospho-D-glycerate <=> 3-Phospho-D-glycerate (R01518, EC 5.4.2.11). Catalysed by 2,3-bisphosphoglycerate-dependent phosphoglycerate mutase: gpmA (PZ638_15135); 2,3-bisphosphoglycerate-dependent phosphoglycerate mutase: gpmB (PZ638_03105).
4) 3-Phospho-D-glycerate <=> 3-Phospho-D-glyceroyl phosphate. ATP + 3-Phospho-D-glycerate <=> ADP + 3-Phospho-D-glyceroyl phosphate (R01512, EC 2.7.2.3). Catalysed by phosphoglycerate kinase: pgk (PZ638_03820).
5) 3-Phospho-D-glyceroyl phosphate <=> D-Glyceraldehyde 3-phosphate. D-Glyceraldehyde 3-phosphate + Orthophosphate + NAD+ <=> 3-Phospho-D-glyceroyl phosphate + NADH + H+ (R01061, EC 1.2.1.12). Catalysed by glyceraldehyde 3-phosphate dehydrogenase (phosphorylating): gapA (PZ638_10120).
6) D-Glyceraldehyde 3-phosphate <=> Glycerone phosphate (R01015, EC 5.3.1.1). Catalysed by triosephosphate isomerase (TIM): tpiA (PZ638_20205).
7) Glycerone phosphate + D-Glyceraldehyde 3-phosphate <=> D-Fructose 1,6-bisphosphate. D-Fructose 1,6-bisphosphate <=> Glycerone phosphate + D-Glyceraldehyde 3-phosphate (R01068, EC 4.1.2.13). Catalysed by fructose-bisphosphate aldolase, class II: fbaA (PZ638_03825).
8) D-Fructose 1,6-bisphosphate => D-Fructose 6-phosphate. D-Fructose 1,6-bisphosphate + H2O <=> D-Fructose 6-phosphate + Orthophosphate (R00762, EC 3.1.3.11). Catalysed by fructose-1,6-bisphosphatase II: glpX (PZ638_12970); fructose-1,6-bisphosphatase I: fbp (PZ638_19170).

Pyruvate oxidation, pyruvate => acetyl-CoA (module M00307, complete in this genome)
1) Pyruvate + Thiamin diphosphate => 2-(alpha-Hydroxyethyl)thiamine diphosphate. Pyruvate + Thiamin diphosphate <=> 2-(alpha-Hydroxyethyl)thiamine diphosphate + CO2 (R00014, EC 1.2.4.1). Catalysed by pyruvate dehydrogenase E1 component: aceE (PZ638_06210).
2) 2-(alpha-Hydroxyethyl)thiamine diphosphate + Enzyme N6-(lipoyl)lysine <=> [Dihydrolipoyllysine-residue acetyltransferase] S-acetyldihydrolipoyllysine + Thiamin diphosphate (R03270, EC 1.2.4.1). Catalysed by pyruvate dehydrogenase E1 component: aceE.
3) [Dihydrolipoyllysine-residue acetyltransferase] S-acetyldihydrolipoyllysine <=> Acetyl-CoA + Enzyme N6-(dihydrolipoyl)lysine. Acetyl-CoA + Enzyme N6-(dihydrolipoyl)lysine <=> CoA + [Dihydrolipoyllysine-residue acetyltransferase] S-acetyldihydrolipoyllysine (R02569, EC 2.3.1.12). Catalysed by pyruvate dehydrogenase E2 component (dihydrolipoyllysine-residue acetyltransferase): aceF (PZ638_06215).
  Alternative to steps 1-3: Pyruvate => Acetyl-CoA. Pyruvate + CoA + NAD+ <=> Acetyl-CoA + CO2 + NADH + H+ (R00209, EC 1.2.1.104). Catalysed by pyruvate dehydrogenase E1 component: aceE; dihydrolipoyl dehydrogenase: lpdA (PZ638_06220); pyruvate dehydrogenase E2 component (dihydrolipoyllysine-residue acetyltransferase): aceF.
4) Enzyme N6-(dihydrolipoyl)lysine <=> Enzyme N6-(lipoyl)lysine. Enzyme N6-(dihydrolipoyl)lysine + NAD+ <=> Enzyme N6-(lipoyl)lysine + NADH + H+ (R07618, EC 1.8.1.4). Catalysed by dihydrolipoyl dehydrogenase: lpdA.

Glycolysis (Embden-Meyerhof pathway), glucose => pyruvate (module M00001, partly present)
1) alpha-D-Glucose => alpha-D-Glucose 6-phosphate. Reaction R01786 or R02189 or R09085. No gene is listed for this step.
2) alpha-D-Glucose 6-phosphate <=> D-Fructose 6-phosphate (R13199, EC 5.3.1.9). Catalysed by glucose-6-phosphate isomerase: pgi (PZ638_01980).
3) D-Fructose 6-phosphate => D-Fructose 1,6-bisphosphate. ATP + D-Fructose 6-phosphate <=> ADP + D-Fructose 1,6-bisphosphate (R00756, EC 2.7.1.11). Catalysed by 6-phosphofructokinase 1: pfkA (PZ638_20230).
4) D-Fructose 1,6-bisphosphate <=> Glycerone phosphate + D-Glyceraldehyde 3-phosphate. Reaction R01068 (fbaA), as in step 7 of module M00003.
5) Glycerone phosphate <=> D-Glyceraldehyde 3-phosphate. Reaction R01015 (tpiA), as in step 6 of module M00003.
6) D-Glyceraldehyde 3-phosphate <=> 3-Phospho-D-glyceroyl phosphate. Reaction R01061 (gapA), as in step 5 of module M00003.
7) 3-Phospho-D-glyceroyl phosphate <=> 3-Phospho-D-glycerate. Reaction R01512 (pgk), as in step 4 of module M00003.
8) 3-Phospho-D-glycerate <=> 2-Phospho-D-glycerate. Reaction R01518 (gpmA, gpmB), as in step 3 of module M00003.
9) 2-Phospho-D-glycerate <=> Phosphoenolpyruvate. Reaction R00658 (eno), as in step 2 of module M00003.
10) Phosphoenolpyruvate => Pyruvate. ATP + Pyruvate <=> ADP + Phosphoenolpyruvate (R00200, EC 2.7.1.40). Catalysed by pyruvate kinase: pyk (PZ638_11455), pykF (PZ638_12320).

Further reactions
  alpha-D-Glucose <=> beta-D-Glucose (R01602, EC 5.1.3.3). Catalysed by aldose 1-epimerase: PZ638_06495, galM (PZ638_06645).
  alpha-D-Glucose 6-phosphate <=> beta-D-Glucose 6-phosphate (R02739, EC 5.1.3.15, 5.3.1.9). Catalysed by glucose-6-phosphate 1-epimerase: PZ638_10115; glucose-6-phosphate isomerase: pgi.
  alpha-D-Glucose 6-phosphate <=> beta-D-Fructose 6-phosphate (R02740, EC 5.3.1.9). Catalysed by glucose-6-phosphate isomerase: pgi.
  Pyruvate <=> Phosphoenolpyruvate. ATP + Pyruvate + H2O <=> AMP + Phosphoenolpyruvate + Orthophosphate (R00199, EC 2.7.9.2). Catalysed by pyruvate, water dikinase: ppsA (PZ638_12380).
  Acetate => Acetyl-CoA. ATP + Acetate + CoA <=> AMP + Diphosphate + Acetyl-CoA (R00235, EC 6.2.1.1). Catalysed by acetyl-CoA synthetase: acs (PZ638_00350).
  Ethanol <=> Acetaldehyde. Ethanol + NAD+ <=> Acetaldehyde + NADH + H+ (R00754, EC 1.1.1.1). Catalysed by S-(hydroxymethyl)glutathione dehydrogenase / alcohol dehydrogenase: PZ638_06550; acetaldehyde dehydrogenase / alcohol dehydrogenase: adhE (PZ638_10210).
  D-Glucose 1-phosphate => alpha-D-Glucose. D-Glucose 1-phosphate + H2O <=> alpha-D-Glucose + Orthophosphate (R00947, EC 3.1.3.10). Catalysed by glucose-1-phosphatase: agp (PZ638_13645); glucose-1-phosphatase: yihX (PZ638_01215).
  D-Glucose 1-phosphate <=> alpha-D-Glucose 6-phosphate (R00959, EC 5.4.2.2). Catalysed by phosphoglucomutase: pgm (PZ638_14290).
  D-Glucose => alpha-D-Glucose 6-phosphate. Protein N(pi)-phospho-L-histidine + D-Glucose <=> Protein histidine + alpha-D-Glucose 6-phosphate (R02738, EC 2.7.1.199). Catalysed by sugar PTS system EIIA component: crr (PZ638_07690); maltose/glucose PTS system EIICB component: PZ638_00585.
  Salicin => Salicin 6-phosphate. Protein N(pi)-phospho-L-histidine + Salicin <=> Protein histidine + Salicin 6-phosphate (R04394, EC 2.7.1.-). Catalysed by sugar PTS system EIIA component: crr.
  Salicin 6-phosphate => beta-D-Glucose 6-phosphate. Salicin 6-phosphate + H2O <=> Salicyl alcohol + beta-D-Glucose 6-phosphate (R05134, EC 3.2.1.86). Catalysed by 6-phospho-beta-glucosidase: PZ638_15800; 6-phospho-beta-glucosidase: ascB (PZ638_01405).
  Arbutin => Arbutin 6-phosphate. Protein N(pi)-phospho-L-histidine + Arbutin <=> Protein histidine + Arbutin 6-phosphate (R05132, EC 2.7.1.-). Catalysed by sugar PTS system EIIA component: crr.
  Arbutin 6-phosphate => beta-D-Glucose 6-phosphate. Arbutin 6-phosphate + H2O <=> Hydroquinone + beta-D-Glucose 6-phosphate (R05133, EC 3.2.1.86). Catalysed by 6-phospho-beta-glucosidase: PZ638_15800; 6-phospho-beta-glucosidase: ascB.

Modules complete in this genome
  Glycolysis, core module involving three-carbon compounds (M00002)
  Gluconeogenesis, oxaloacetate => fructose-6P (M00003)
  Pyruvate oxidation, pyruvate => acetyl-CoA (M00307)
